Organism: Schrenkiella parvula
Source: MapMan bin assignment (PLAZA 5.0)

Genes assigned to this bin (1):
- Sp5g08180

MapMan bin: External stimuli response > gravity > sensing and signalling > transcription factor (SCR)
Identifier: 26.3.1.5
Parent bin: External stimuli response > gravity > sensing and signalling
